Aromatic Acid Breakdown in Nakamurella panacisegetis P4 7 KCTC 19426 CECT 7604
Subsystem of EMBL GEMs Nakamurella panacisegetis P4 7 KCTC 19426 CECT 7604, a genome-scale metabolic model of Nakamurella panacisegetis P4 7 KCTC 19426 CECT 7604. It holds 3 reactions and 5 genes.
The model file names no subsystems; reactions are grouped by the subsystem or pathway that their identifiers have in BiGG, VMH, KEGG or MetaCyc, so a group may be only a fragment of its pathway.

- H+ [periplasm] + 3 Hydroxyphenylacetic acid [periplasm] => H+ [cytosol] + 3 Hydroxyphenylacetic acid [cytosol]. HPA permease, encoded by WP_090474496.1.
- H+ + NADH + O2 + 3 Hydroxyphenylacetic acid => H2O + NAD+ + 3-4-Dihydroxyphenylacetate in the cytosol. HPA monooxygenase (EC 1.14.14.9), encoded by WP_090475906.1 and WP_090481880.1.
- Phenylacetic acid [extracellular space] <=> Phenylacetic acid [periplasm]. Phenylacetic acid transport via outer membrane porin, encoded by WP_090475420.1 or WP_090478707.1.

Genes: WP_090474496.1, WP_090475906.1, WP_090481880.1, WP_090475420.1, WP_090478707.1